Isopentenyl diphosphate biosynthesis via DXP pathway in Bifidobacterium avesanii

Class: Isoprenoid biosynthesis. Proteins placed by automatic annotation (unreviewed entries).

Sub-pathway: isopentenyl diphosphate from 1-deoxy-D-xylulose 5-phosphate
Step 1 of 6: 1-deoxy-D-xylulose-5-phosphate reductoisomerase (EC 1.1.1.267). Genes: dxr (GFD22_10475, A0A7K3TK29)
  2-C-methyl-D-erythritol 4-phosphate + NADP(+) = 1-deoxy-D-xylulose 5-phosphate + NADPH + H(+) [RHEA:13717]
Step 2 of 6: 2-C-methyl-D-erythritol 4-phosphate cytidylyltransferase (EC 2.7.7.60). Genes: ispD (GFD22_05770, A0A7K3THE9)
  2-C-methyl-D-erythritol 4-phosphate + CTP + H(+) = 4-CDP-2-C-methyl-D-erythritol + diphosphate [RHEA:13429]
Step 3 of 6: 4-(cytidine 5'-diphospho)-2-C-methyl-D-erythritol kinase (EC 2.7.1.148). Genes: ispE (GFD22_06665, A0A7K3TK78)
  4-CDP-2-C-methyl-D-erythritol + ATP = 4-CDP-2-C-methyl-D-erythritol 2-phosphate + ADP + H(+) [RHEA:18437]
Step 4 of 6: 2-C-methyl-D-erythritol 2,4-cyclodiphosphate synthase (EC 4.6.1.12). Genes: ispF (GFD22_05045, A0A7K3TH04)
  4-CDP-2-C-methyl-D-erythritol 2-phosphate = 2-C-methyl-D-erythritol 2,4-cyclic diphosphate + CMP [RHEA:23864]
Step 5 of 6: (E)-4-hydroxy-3-methylbut-2-enyl-diphosphate synthase (flavodoxin) (EC 1.17.7.3). Genes: ispG (GFD22_10470, A0A7K3TL78)
  (2E)-4-hydroxy-3-methylbut-2-enyl diphosphate + oxidized [flavodoxin] + H2O + 2 H(+) = 2-C-methyl-D-erythritol 2,4-cyclic diphosphate + reduced [flavodoxin] [RHEA:43604]
Step 6 of 6: 4-hydroxy-3-methylbut-2-enyl diphosphate reductase (EC 1.17.7.4). Genes: ispH (GFD22_07325, A0A7K3TJJ2)
  dimethylallyl diphosphate + 2 oxidized [2Fe-2S]-[ferredoxin] + H2O = (2E)-4-hydroxy-3-methylbut-2-enyl diphosphate + 2 reduced [2Fe-2S]-[ferredoxin] + 2 H(+) [RHEA:24825]
  isopentenyl diphosphate + 2 oxidized [2Fe-2S]-[ferredoxin] + H2O = (2E)-4-hydroxy-3-methylbut-2-enyl diphosphate + 2 reduced [2Fe-2S]-[ferredoxin] + 2 H(+) [RHEA:24488]
